Organism: Daphoenositta chrysoptera. Proteins placed by automatic annotation (unreviewed entries).

Sub-pathway: glutathione from L-cysteine and L-glutamate
Step 1 of 2: glutamate--cysteine ligase (EC 6.3.2.2). Genes: Gclc (DAPCHR_R00600, A0A7K6FJR1)
  L-cysteine + L-glutamate + ATP = gamma-L-glutamyl-L-cysteine + ADP + phosphate + H(+) [RHEA:13285]

Not placed at a step:
Other members. Genes: Gclm (DAPCHR_R11937, A0A7K6G4Z3)

Pathway: glutathione biosynthesis (sulfur metabolism) in Daphoenositta chrysoptera.
